Organism: Triticum dicoccoides
Source: MapMan bin assignment (PLAZA 5.0)

Genes assigned to this bin (2):
- LOC119310492 (probable E3 ubiquitin-protein ligase XERICO)
- TRIDC5AG039540

MapMan bin: External stimuli response > salinity > gibberellin-abscisic acid signalling pathways crosstalk > ubiquitin protein ligase (XERICO)
Identifier: 26.6.2.2
Parent bin: External stimuli response > salinity > gibberellin-abscisic acid signalling pathways crosstalk
